A KEGG organism pathway
Organism: Wolbachia endosymbiont of Aedes albopictus (Prokaryotes > Bacteria > Alphaproteobacteria > Wolbachia)
Genes are placed on KEGG's reference pathway by orthology. The organism may not use every step.

[Reaction sequence 1]
1. (S)-Malate <=> Pyruvate + CO2. (S)-Malate + NADP+ <=> Pyruvate + CO2 + NADPH + H+ (R00216, EC 1.1.1.40). Catalysed by malate dehydrogenase (oxaloacetate-decarboxylating)(NADP+): NHG98_03005.
2. Pyruvate => Phosphoenolpyruvate. ATP + Pyruvate + Orthophosphate <=> AMP + Phosphoenolpyruvate + Diphosphate (R00206, EC 2.7.9.1). Catalysed by pyruvate, orthophosphate dikinase: ppdK (NHG98_02245).

[Reaction sequence 2 (genes listed for only part of it)]
1. CO2 + D-Ribulose 1,5-bisphosphate => 3-Phospho-D-glycerate. Reaction R00024. No gene is listed for this step.
2. 3-Phospho-D-glycerate => 3-Phospho-D-glyceroyl phosphate. ATP + 3-Phospho-D-glycerate <=> ADP + 3-Phospho-D-glyceroyl phosphate (R01512, EC 2.7.2.3). Catalysed by phosphoglycerate kinase: NHG98_03715.
3. 3-Phospho-D-glyceroyl phosphate => D-Glyceraldehyde 3-phosphate. D-Glyceraldehyde 3-phosphate + Orthophosphate + NAD+ <=> 3-Phospho-D-glyceroyl phosphate + NADH + H+ (R01061, EC 1.2.1.12). Catalysed by glyceraldehyde 3-phosphate dehydrogenase (phosphorylating): NHG98_05300.
4. D-Glyceraldehyde 3-phosphate <=> Glycerone phosphate (R01015, EC 5.3.1.1). Catalysed by triosephosphate isomerase (TIM): NHG98_01570.
5. D-Glyceraldehyde 3-phosphate + Glycerone phosphate => D-Fructose 1,6-bisphosphate. D-Fructose 1,6-bisphosphate <=> Glycerone phosphate + D-Glyceraldehyde 3-phosphate (R01068, EC 4.1.2.13). Catalysed by fructose-bisphosphate aldolase, class I: NHG98_03655.
6. D-Fructose 1,6-bisphosphate => D-Fructose 6-phosphate. D-Fructose 1,6-bisphosphate + H2O <=> D-Fructose 6-phosphate + Orthophosphate (R00762, EC 3.1.3.11). Catalysed by fructose-1,6-bisphosphatase II: glpX (NHG98_05045).
7. D-Fructose 6-phosphate + D-Glyceraldehyde 3-phosphate <=> D-Erythrose 4-phosphate + D-Xylulose 5-phosphate (R01067, EC 2.2.1.1). Catalysed by transketolase: NHG98_04290.
8. D-Erythrose 4-phosphate + Glycerone phosphate => Sedoheptulose 1,7-bisphosphate. Sedoheptulose 1,7-bisphosphate <=> Glycerone phosphate + D-Erythrose 4-phosphate (R01829, EC 4.1.2.13). Catalysed by fructose-bisphosphate aldolase, class I: NHG98_03655.
9. From the product of step 7: D-Erythrose 4-phosphate + D-Fructose 6-phosphate => Sedoheptulose 7-phosphate + D-Glyceraldehyde 3-phosphate. Sedoheptulose 7-phosphate + D-Glyceraldehyde 3-phosphate <=> D-Erythrose 4-phosphate + D-Fructose 6-phosphate (R08575, EC 2.2.1.2). Catalysed by transaldolase: fsa (NHG98_01550).
10. From the product of step 8: Sedoheptulose 1,7-bisphosphate => Sedoheptulose 7-phosphate. Reaction R01845. No gene is listed for this step.
11. Sedoheptulose 7-phosphate + D-Glyceraldehyde 3-phosphate <=> D-Ribose 5-phosphate + D-Xylulose 5-phosphate (R01641, EC 2.2.1.1). Catalysed by transketolase: NHG98_04290.
12. D-Ribose 5-phosphate => D-Ribulose 5-phosphate. Reaction R01056. No gene is listed for this step.
13. From the product of step 11: D-Xylulose 5-phosphate => D-Ribulose 5-phosphate. D-Ribulose 5-phosphate <=> D-Xylulose 5-phosphate (R01529, EC 5.1.3.1). Catalysed by ribulose-phosphate 3-epimerase: rpe (NHG98_01045).
14. D-Ribulose 5-phosphate => D-Ribulose 1,5-bisphosphate. Reaction R01523. No gene is listed for this step.

[Further reactions]
* Oxaloacetate => (S)-Malate. (S)-Malate + NAD+ <=> Oxaloacetate + NADH + H+ (R00342, EC 1.1.1.37). Catalysed by malate dehydrogenase: mdh (NHG98_01920).

The pathway described above: Carbon fixation in photosynthetic organisms - Wolbachia endosymbiont of Aedes albopictus
KEGG pathway weq00710
Class: Metabolism > Energy metabolism

[Modules complete in this genome]
* CAM (Crassulacean acid metabolism), light (M00169)
